# Biotin metabolism - Methyloraptor flagellatus
KEGG pathway mflg00780
Organism: Methyloraptor flagellatus (Prokaryotes > Bacteria > Alphaproteobacteria > Methyloraptor)
The steps and any description are KEGG's general ones. This genome's genes are matched to them by orthology.
Only part of this genome's gene assignments is listed here.
Class: Metabolism > Metabolism of cofactors and vitamins

## Pimeloyl-ACP biosynthesis, BioC-BioH pathway, malonyl-ACP => pimeloyl-ACP (module M00572, partly present)
Step 1: Malonyl-[acyl-carrier protein] => Malonyl-[acp] methyl ester. Reaction R09543.
Step 2: Malonyl-[acp] methyl ester => 3-Ketoglutaryl-[acp] methyl ester. Malonyl-[acp] methyl ester + Malonyl-[acyl-carrier protein] <=> 3-Ketoglutaryl-[acp] methyl ester + CO2 + Acyl-carrier protein (R10115, EC 2.3.1.179, 2.3.1.41). Catalysed by 3-oxoacyl-[acyl-carrier-protein] synthase I: fabB (ABS361_15720); 3-oxoacyl-[acyl-carrier-protein] synthase II: fabF (ABS361_10785).
Step 3: 3-Ketoglutaryl-[acp] methyl ester => 3-Hydroxyglutaryl-[acp] methyl ester. 3-Ketoglutaryl-[acp] methyl ester + NADPH + H+ <=> 3-Hydroxyglutaryl-[acp] methyl ester + NADP+ (R10116, EC 1.1.1.100). Catalysed by 3-oxoacyl-[acyl-carrier protein] reductase: ABS361_06325.
Step 4: 3-Hydroxyglutaryl-[acp] methyl ester => Enoylglutaryl-[acp] methyl ester. 3-Hydroxyglutaryl-[acp] methyl ester <=> Enoylglutaryl-[acp] methyl ester + H2O (R10117, EC 4.2.1.59). Catalysed by 3-hydroxyacyl-[acyl-carrier-protein] dehydratase: fabZ (ABS361_08165).
Step 5: Enoylglutaryl-[acp] methyl ester => Glutaryl-[acp] methyl ester. Enoylglutaryl-[acp] methyl ester + NADPH + H+ <=> Glutaryl-[acp] methyl ester + NADP+ (R10118, EC 1.3.1.10). Catalysed by enoyl-[acyl-carrier protein] reductase I: fabI (ABS361_00895), fabI (ABS361_13215), fabI (ABS361_15725).
Step 6: Glutaryl-[acp] methyl ester => 3-Ketopimeloyl-[acp] methyl ester. Glutaryl-[acp] methyl ester + Malonyl-[acyl-carrier protein] <=> 3-Ketopimeloyl-[acp] methyl ester + CO2 + Acyl-carrier protein (R10119, EC 2.3.1.179, 2.3.1.41). Catalysed by 3-oxoacyl-[acyl-carrier-protein] synthase I: fabB; 3-oxoacyl-[acyl-carrier-protein] synthase II: fabF.
Step 7: 3-Ketopimeloyl-[acp] methyl ester => 3-Hydroxypimeloyl-[acp] methyl ester. 3-Ketopimeloyl-[acp] methyl ester + NADPH + H+ <=> 3-Hydroxypimeloyl-[acp] methyl ester + NADP+ (R10120, EC 1.1.1.100). Catalysed by 3-oxoacyl-[acyl-carrier protein] reductase: ABS361_06325.
Step 8: 3-Hydroxypimeloyl-[acp] methyl ester => Enoylpimeloyl-[acp] methyl ester. 3-Hydroxypimeloyl-[acp] methyl ester <=> Enoylpimeloyl-[acp] methyl ester + H2O (R10121, EC 4.2.1.59). Catalysed by 3-hydroxyacyl-[acyl-carrier-protein] dehydratase: fabZ.
Step 9: Enoylpimeloyl-[acp] methyl ester => Pimeloyl-[acyl-carrier protein] methyl ester. Enoylpimeloyl-[acp] methyl ester + NADPH + H+ <=> Pimeloyl-[acyl-carrier protein] methyl ester + NADP+ (R10122, EC 1.3.1.10). Catalysed by enoyl-[acyl-carrier protein] reductase I: fabI.
Step 10: Pimeloyl-[acyl-carrier protein] methyl ester => Pimeloyl-[acyl-carrier protein]. Reaction R09725.
